Pathway: Integrated stress response (ISR) signaling pathway - Mammaliicoccus fleurettii
KEGG pathway sff04156
Organism: Mammaliicoccus fleurettii (Prokaryotes > Bacteria > Bacilli > Mammaliicoccus)
Genes are placed on KEGG's reference pathway by orthology. The organism may not use every step.
Class: Cellular Processes > Cell growth and death

Genes
FOB90_03025: tRNA-Met [K14230]
FOB90_03295: tRNA-Met [K14230]
FOB90_03305: tRNA-Ile [K14230]
FOB90_03310: tRNA-Met [K14230]
dnaK (FOB90_01885): molecular chaperone DnaK [K04043]
groL (FOB90_03805): chaperonin GroEL [K04077; EC 5.6.1.7]
